A pathway in Bos taurus.

Interactions (the order is not curated; it follows the arrows of the diagram):
1. IRAK1 {P} leads to IRAK4 (dashed line)
2. IRAK4 leads to TRAF6 (dashed line)
3. TRAF6 leads to MAP3K7 {P} (dashed line)
4. TRAF6 leads to MAP2K7 (dashed line)
5. MAP3K7 {P} leads to IKBKB {P} (dashed line)
6. MAP3K7 {P} leads to CHUK {P} (dashed line)
7. MAP3K7 {P} leads to PRKAA1 {T172} (dashed line)
8. IKBKB {P} leads to NFKBIA {P} (dashed line)
9. IKBKB {P} leads to HSPB1 {P} (dashed line)
10. NFKBIA {P} leads to NFKB1 (dashed line)
11. NFKBIA {P} leads to RELA {S536, S276} (dashed line)
12. NFKB1 leads to CSN2 {P} (dashed line)
13. NFKB1 leads to CFLAR (dashed line)
14. NFKB1 leads to NFKB1 (dashed line)
15. NFKB1 leads to CXCL2 RNA (dashed line)
16. NFKB1 leads to MMP13 RNA (dashed line)
17. CSN2 {P} leads to GSK3B {S9} (dashed line)
18. GSK3B {S9} leads to CTNNB1 (dashed line)
19. CTNNB1 leads to CTNNB1 (dashed line)
20. RELA {S536, S276} leads to RELA (dashed line)
21. RELA {S536, S276} leads to CXCL2 RNA (dashed line)
22. RELA leads to MMP1 RNA (dashed line)
23. HSPB1 {P} leads to CYCS (dashed line)
24. CYCS leads to CASP3 (dashed line)
25. CYCS leads to CYCS [mitochondria] (dashed line)
26. CYCS [mitochondria] leads to CYCS (dashed line)
27. CHUK {P} leads to NFKBIA {P} (dashed line)
28. MAP2K7 leads to MAPK9 {Y182, T180} (dashed line)
29. MAP2K7 leads to MAPK8 {Y185, T183} (dashed line)
30. MAP2K7 leads to MAPK3 {T202} (dashed line)
31. MAP2K7 leads to MAPK1 {Y204} (dashed line)
32. MAPK9 {Y182, T180} leads to JUN RNA (dashed line)
33. MAPK8 {Y185, T183} leads to BID (dashed line)
34. MAPK8 {Y185, T183} leads to SP1 (dashed line)
35. MAPK8 {Y185, T183} leads to JUN RNA (dashed line)
36. BID leads to BAX (dashed line)
37. BAX leads to BAX [mitochondria] (dashed line)
38. BAX leads to PTGS2 RNA (dashed line)
39. BAX [mitochondria] leads to CYCS [mitochondria] (dashed line)
40. MAPK3 {T202} leads to RPS6KB1 {T389} (dashed line)
41. RPS6KB1 {T389} leads to RPS6 {S235, S236, S240, S244} (dashed line)
42. RPS6 {S235, S236, S240, S244} leads to VEGFA RNA (dashed line)
43. MAPK1 {Y204} leads to LCK {P} (IL-1 stimulates the recruitment of IRAK1 to IL-1 receptor complex, followed by interaction of activated IRAK1 with TRAF6 in 293T cells, leading to NFKB activation.)
44. LCK {P} leads to PIK3R1 {P} (dashed line)
45. LCK {P} leads to PRKCA {P} (dashed line)
46. PIK3R1 {P} leads to AKT1 {T308, S473} (dashed line)
47. PIK3R1 {P} leads to PRKCA {P} (dashed line)
48. AKT1 {T308, S473} leads to PRKAA1 {T172} (dashed line)
49. AKT1 {T308, S473} leads to RPS6KB1 {T389} (dashed line)
50. AKT1 {T308, S473} leads to NFKB1 (dashed line)
51. IL18 leads to IL-18BP (IL-1 stimulates the interaction of MAP3K3 and TRAF6 in mouse embryonic fibroblasts(MEF) cells.; RING and zinc finger domains of TRAF6 were involved in the activation of MEKK3)
52. IL18 leads to SLC12A3 (IL-1 stimulates the recruitment of IRAK1 to IL-1 receptor complex, followed by interaction of activated IRAK1 with TRAF6 in 293T cells, leading to NFKB activation.)
53. IL37 leads to IL18R1 (IL-1 stimulates the recruitment of IRAK1 to IL-1 receptor complex, followed by interaction of activated IRAK1 with TRAF6 in 293T cells, leading to NFKB activation.)
54. IL18R1 -- MAPK9 {Y182, T180} + SRC {Y419, Y139} + GATA1 + MAPK14 {Y182, T180} + PRKCD {P}
55. IL18R1 leads to SLC12A3 (IL-1 stimulates the recruitment of IRAK1 to IL-1 receptor complex, followed by interaction of activated IRAK1 with TRAF6 in 293T cells, leading to NFKB activation.)
56. IL18R1 leads to NCF2 + ACACB (UNG) {S79} [mitochondria] + PTEN {P} + FAS + TNF + STAT3 {Y705} + RAF1 {Y361, Y360} + GRIN2B {P} + FASLG + TNFRSF1A + NCF1 + TP53 + PIK3R1 {P} (dashed line)
57. IL18R1 leads to NOX1 (IL-1 stimulates the recruitment of IRAK1 to IL-1 receptor complex, followed by interaction of activated IRAK1 with TRAF6 in 293T cells, leading to NFKB activation.)
58. IL18R1 leads to MYD88 (IL-1 stimulates the recruitment of IRAK1 to IL-1 receptor complex, followed by interaction of activated IRAK1 with TRAF6 in 293T cells, leading to NFKB activation.)
59. IL18R1 leads to IRAK1 {P} (IL-1 stimulates the recruitment of IRAK1 to IL-1 receptor complex, followed by interaction of activated IRAK1 with TRAF6 in 293T cells, leading to NFKB activation.)
60. IL18R1 leads to TICAM2 (IL-1 stimulates the recruitment of IRAK1 to IL-1 receptor complex, followed by interaction of activated IRAK1 with TRAF6 in 293T cells, leading to NFKB activation.)
61. NCF2 leads to NCF2 (dashed line)
62. MYD88 leads to IRAK4 (dashed line)
63. MYD88 leads to TICAM2 (IL-1 stimulates the recruitment of IRAK1 to IL-1 receptor complex, followed by interaction of activated IRAK1 with TRAF6 in 293T cells, leading to NFKB activation.)
64. IRAK1 {P} leads to TRAF6 (IL-1 stimulates the recruitment of IRAK1 to IL-1 receptor complex, followed by interaction of activated IRAK1 with TRAF6 in 293T cells, leading to NFKB activation.)
65. FAS leads to CASP8 (IL-1 stimulates the recruitment of IRAK1 to IL-1 receptor complex, followed by interaction of activated IRAK1 with TRAF6 in 293T cells, leading to NFKB activation.)
66. FAS leads to BAD RNA {S136} (dashed line)
67. CASP8 leads to BID (dashed line)
68. BAD RNA {S136} leads to BAX (dashed line)
69. BAD RNA {S136} leads to BAD RNA (dashed line)
70. PM <-> CY
71. IL18RAP leads to NOX1 (IL-1 stimulates the recruitment of IRAK1 to IL-1 receptor complex, followed by interaction of activated IRAK1 with TRAF6 in 293T cells, leading to NFKB activation.)
72. IL18RAP leads to TICAM2 (IL-1 stimulates the recruitment of IRAK1 to IL-1 receptor complex, followed by interaction of activated IRAK1 with TRAF6 in 293T cells, leading to NFKB activation.)
73. NCF1 leads to NCF1 (dashed line)
74. PRKCD {P} leads to MAPK8 {Y185, T183} (dashed line)
75. RAF1 {Y361, Y360} leads to MAP2K7 (dashed line)
76. MAPK14 {Y182, T180} leads to MEF2A (dashed line)
77. MAPK14 {Y182, T180} leads to ATF3 RNA {T71} (dashed line)
78. MAPK14 {Y182, T180} leads to JUN RNA (dashed line)
79. MEF2A leads to PTGS2 RNA (dashed line)
80. ATF3 RNA {T71} leads to BCL2 RNA (dashed line)
81. ATF3 RNA {T71} leads to CCNA2 RNA (dashed line)
82. ATF3 RNA {T71} leads to CCNB2 RNA (dashed line)
83. vesicle -- Ligand
84. PTEN {P} leads to PIK3R1 {P} (dashed line)
85. TP53 leads to PRKAA1 {T172} (dashed line)
86. TP53 leads to BAX (dashed line)
87. Protein <-> PM
88. PRKCB {P} leads to BAX (dashed line)
89. PRKCB {P} leads to GSK3A {S21} (dashed line)
90. PRKCB {P} leads to CTNNB1 (dashed line)
91. PRKCB {P} leads to GSK3B {S9} (dashed line)
92. CY <-> MT [mitochondria]
93. PARP1 leads to NFKB1 (dashed line)
94. STAT3 {Y705} leads to STAT3 (dashed line)
95. NFATC4 {S676} leads to NFATC4 (dashed line)
96. CY <-> NU
97. GSK3B leads to GSK3B {S9} (dashed line)
98. ELAVL1 leads to ELAVL1 (dashed line)
99. ELAVL1 leads to IMP3 (IL-1 stimulates the recruitment of IRAK1 to IL-1 receptor complex, followed by interaction of activated IRAK1 with TRAF6 in 293T cells, leading to NFKB activation.)
100. IMP3 leads to IMP3 (dashed line)
101. IL10 RNA leads to Regulates NK cell activity during Listeria infection (dashed line)
102. FAS RNA leads to Activation of intrinsic and extrinsic proapoptotic signaling (dashed line)
103. Tight-junction proteins leads to Enhances breast cancer cell migration (dashed line)
104. FADD RNA leads to Activation of intrinsic and extrinsic proapoptotic signaling (dashed line)
105. Immune process proteins leads to Induces inflammatory response (dashed line)
106. Matrix metalloproteases leads to induces ECM degradation and cardiac remodeling (dashed line)
107. Interleukins leads to Promotes Th1 response (dashed line)
108. Cell adhesion molecules leads to Increases intestinal hyperpermeability and microbial translocation (dashed line)
109. IFNG RNA leads to Induces NK cells and Th1 response (dashed line)
110. Cell cycle regulators leads to Augments liver cell proliferation (dashed line)
111. Metabolic enzymes leads to Mucosal mast cell induced Th2 response (dashed line)
112. Others leads to Mucosal mast cell differentiation Mucosal mast cell induced Th2 response (dashed line)
113. Cell death regulators leads to Pro-apoptotic reponse (dashed line)

Also drawn, without a connecting line: Protein

Genes and proteins (282): IRAK1, CYCS, TRAF6, IL18RAP, IL18, BAX, IL18R1, MAPK1, CASP8, NOX1, TICAM2, SLC12A3, LCK, NFKB1, NCF1, NCF2, IMP3, ELAVL1, CTNNB1, GSK3B, CCL2, LOC616364, CCL4, IL18BP, IFNG, MMP3, MMP8, MMP14, MMP13, MMP9, MMP2, LTB, IL13, TIMP3, TIMP1, PTX3, IER3, TP53, MYH6, IL17RC, TRPM7, DEK, FOXN3, PRCC, HSPB8, CCL5, BTG2, TNIP3, CCL1, TMEM165, BIN1, TSHZ1, MBTPS1, PTPN7, PHF20, TRPC2, MTCH1, HPS1, SLC4A7, AARS1, UCK1, ZNF219, NSMF, KCNH2, PPP1R13L, PLOD3, MEPCE, ARFGAP2, LOC112449111, TRPC4AP, PTMS, EEF2, TRAF1, FAS, FADD, TNFSF11, TNFRSF11B, LOC112443175, TNFAIP3, TNF, FASLG, CLDN12, CLDN4, CLDN3, CLDN1, CLDN15, JUN, RUNX2, FOS, IRF6, KLF2, BIRC3, BAD, BCL2, BCL2L1, PTEN, PTPRZ1, CCNB2, CCNA2, CDK5R2, PLA2G7, NACA, EPB41, SYT10, ZNF444, RUSC1, CCDC9, FAM110A, ITM2C, GRN, ATF3, NFKBIA, NFKBIE, REL, NFKB2, RELA, NFKBIZ, AKT1, MAPK3, CREB1, MAPK14, PIK3R1, ELK1, MAPK8, CHUK, IKBKB, RPS6, SRC, HSPB1, CSN2, MAP3K7, GSK3A, UNG, GRIN2B, PRKCA, PRKCB, RAF1, TNFRSF1A, MEF2A, CEBPB, GATA1, SP1, CFLAR, BID, CASP3, IRF1, MAPK9, MYD88, IL1B, IL2RA, IL10, IL12B, IL9, IL6, CCL19, CCL20, CXCL16, CXCL2, CXCL3, CXCL8, MMP1, NR1H3, ABHD16A, TACR1, SDC4, RGS16, SOCS3, EPS8, GRM7, NR4A1, SEMA6D, HCAR2, SEMA6C, ARF6, RXRB, RPTOR, S1PR4, LOC518526, CD83, CD81, VEGFA, CCN4, BMP2, HDGF, NOS2, LONP2, NFATC4, BSG, FN1, CNTN2, ICAM1, SPP1, ITGA2B, COL1A1, COL3A1, COL1A2, DES, MYH7, ACTA1, TMSB4X, ACTA2, SNTB1, CRYGC, LMNB2, KLC1, TF, RAE1, B2M, ABCF1, ARL4D, TOMM40, RANGAP1, PKN1, KITLG, BAZ1B, STK40, HDAC3, USP5, FBXW7, ADIPOQ, NR0B2, NDUFC1, ZDHHC7, GPAT4, HMOX1, ENO1, UGGT1, PYGB, LARS2, PLCG1, APBA2, ADAMTS5, STOML1, ZC3H12A, ZNF143, FAM186B, NRN1, SPON1, STMN1, RPS11, NPPB, NPPA, KRT31, FUT1, CA11, ANP32A, LRRFIP1, NCAPH2, ZBTB7A, RND2, ALS2, ARFGAP1, PRM1, KIFC3, PWWP3A, CENPB, HOXD8, BPGM, ACADS, CPT1A, HADH, PTGS2, PPT2, ACOD1, COX17, ECH1, TGM2, PLD1, PIGT, UGT2B10, ARG1, IRAK4, MAP2K7, STAT3, PRKAA1, PARP1, RPS6KB1, IL37, ULBP17, RFX5, TBX21, PRKCD

This is the pathway: IL18 signaling
Organism: Bos taurus. WikiPathways WP4754.
This pathway was inferred from Homo sapiens pathway WP4754.gpml (WP4754_r139833) with a 88.0% conversion rate.
Classified as: interleukin-1 signaling pathway; Interleukin mediated signaling pathway; signaling pathway in the adaptive immune response; oxidative phosphorylation pathway

Interleukin-18 (IL-18) is a member of the IL-1 family of cytokines and was initially described as an IFN-γ-inducing factor derived from anti-CD3-stimulated T-helper (Th)1 cells. IL-18 plays a significant role in the activation of hematopoietic cell types mediating both Th1 and Th2 responses and is the primary inducer of interferon-γ in these cells. The biological activity of IL-18 is mediated through its binding to the IL-18 receptor complex and activation of nuclear factor-κB (NF-κB), culminating in the production and release of several cytokines, chemokines, and cellular adhesion molecules. In certain cell types, IL-18 also activates mitogen-activated protein kinases (MAPKs) and phosphoinositide 3-kinase/ AKT serine/threonine kinase (PI3K/AKT) signaling modules leading to the production and release of proinflammatory cytokines. IL-18-mediated signaling acts as one of the vital components of the immunomodulatory cytokine networks involved in host defense, inflammation, and tissue regeneration. Albeit its biomedical importance, a comprehensive resource of IL-18 mediated signaling pathway is currently lacking. In this study, we report on the development of an integrated pathway map of IL-18/IL-18R signaling. The pathway map was developed through literature mining from published literature based on manual curation guidelines adapted from NetPath and includes information on 16 protein-protein interaction events, 38 enzyme-catalysis events, 12 protein translocation events, 26 activations/inhibition events, transcriptional regulators, 230 gene regulation events and 84 induced protein expression events.

Diagram labels: IL-18 Signaling Pathway; PLASMA MEMBRANE; LEGEND; mRNA; Protein; Label; Enzyme complex; Auto catalysis; Proteolytic cleavage; Induced catalysis; Induced activation; Induced inhibition; Translocation; Plasma membrane; Cytoplasm; Extracellular; Endosome; Endoplasmic reticulum; Golgi apparatus; Mitochondrion; Nucleus; MITOCHONDRIA; CYTOPLASM; NUCLEUS; MMP inhibitors; Chemokines; Transcription factors; Signaling proteins; NFKB family; Transport proteins; mRNA splicing; Protein synthesis; Oxidative stress; Uncategorized; Hormones; TNF family; Cytokines; Ion channels; Structural proteins; CDs; Growth factors; Deacetylases and Ubiquitinases; Phosphatases; Kinases; Protein-modifying enzymes
References:
- Rex DAB et al. (2019) A comprehensive pathway map of IL-18-mediated signalling. J Cell Commun Signal. PMID 31863285